A KEGG organism pathway
Organism: Mandrillus leucophaeus (drill) (Eukaryotes > Animals > Mammals > Primates)
Projected from a reference pathway through KEGG orthologs, so not all of it need apply to this organism.

Genes
  MCM5 (105538932): DNA replication licensing factor MCM5 isoform X1 [K02209; EC 5.6.2.3]
  MCM7 (105543692): DNA replication licensing factor MCM7 [K02210; EC 5.6.2.3]
  MCM4 (105532294): DNA replication licensing factor MCM4 [K02212; EC 5.6.2.3]
  POLA1 (105545211): DNA polymerase alpha subunit A [K02320; EC 2.7.7.7]
  POLA2 (105549179): DNA polymerase alpha subunit B [K02321]
  POLE (105541272): DNA polymerase epsilon subunit 1 [K02324; EC 2.7.7.7]
  POLE3 (105552751): DNA polymerase epsilon subunit 3 [K02326; EC 2.7.7.7]
  POLD1 (105528958): DNA polymerase delta subunit 1 [K02327; EC 2.7.7.7]
  POLD2 (105541941): DNA polymerase delta subunit 2 [K02328]
  MCM2 (105532973): LOW QUALITY PROTEIN: DNA replication licensing factor MCM2 [K02540; EC 5.6.2.3]
  MCM3 (105540616): DNA replication licensing factor MCM3 isoform X1 [K02541; EC 5.6.2.3]
  MCM6 (105532194): DNA replication licensing factor MCM6 [K02542; EC 5.6.2.3]
  PRIM1 (105545552): DNA primase small subunit [K02684; EC 2.7.7.102]
  PRIM2 (105555249): DNA primase large subunit [K02685]
  SSBP1 (105550504): single-strand DNA-binding protein [K03111]
  RNASEH1 (105548595): ribonuclease HI [K03469; EC 3.1.26.4]
  POLD3 (105551042): DNA polymerase delta subunit 3 [K03504]
  POLD4 (105544462): DNA polymerase delta subunit 4 [K03505]
  POLE4 (105544648): DNA polymerase epsilon subunit 4 [K03506; EC 2.7.7.7]
  FEN1 (105549023): flap endonuclease 1 [K04799; EC 3.1.-.-]
  PCNA (105536043): proliferating cell nuclear antigen [K04802]
  RPA1 (105544706): replication factor A1 [K07466]
  RPA2 (105540934): replication factor A2 [K10739]
  RPA3 (105535593): replication factor A3 [K10740]
  RPA4 (105544875): replication factor A4 [K10741]
  DNA2 (105549504): DNA replication ATP-dependent helicase/nuclease Dna2 [K10742; EC 5.6.2.3, 3.1.-.-]
  RNASEH2A (105550068): ribonuclease H2 subunit A [K10743; EC 3.1.26.4]
  RNASEH2B (105545741): ribonuclease H2 subunit B [K10744]
  LIG1 (105531928): DNA ligase 1 [K10747; EC 6.5.1.1, 6.5.1.6, 6.5.1.7]
  RFC1 (105542144): replication factor C subunit 1 [K10754]
  RFC4 (105527867): replication factor C subunit 4 [K10755]
  RFC2 (105550329): replication factor C subunit 2 isoform X1 [K10755]
  RFC5 (105527910): replication factor C subunit 5 [K10756]
  RFC3 (105552233): replication factor C subunit 3 [K10756]

The pathway described above: DNA replication - Mandrillus leucophaeus (drill)
KEGG pathway mleu03030
Class: Genetic Information Processing > Replication and repair
